Organism: Oryza brachyantha
Source: MapMan bin assignment (PLAZA 5.0)

Genes assigned to this bin (4):
- LOC102717395 (peroxidase 72-like)
- LOC102720289 (peroxidase 9-like)
- LOC102701305 (peroxidase 72-like)
- LOC102708707 (peroxidase 72-like)

MapMan bin: Cell wall organisation > lignin > monolignol conjugation and polymerization > lignin peroxidase
Identifier: 21.6.2.3
Parent bin: Cell wall organisation > lignin > monolignol conjugation and polymerization
